One subsystem of AGORA2 Rhizobium leguminosarum bv phaseoli CCGM1, a genome-scale metabolic model of Rhizobium leguminosarum bv phaseoli CCGM1, version 2.01: 17 reactions and 5 genes.

- 2-Octaprenyl-3-methyl-6-methoxy-1,4-benzoquinone + NADPH + O2 -> H2O + NADP+ + 2-Octaprenyl-3-methyl-5-hydroxy-6-methoxy-1,4-benzoquinone in the cytosol. oxidoreductase (EC 1.14.13.-), encoded by RLPCCGM1_RS08415. MetaNetX MNXR60025.
- S-Adenosyl-L-methionine + 2-Octaprenyl-3-methyl-5-hydroxy-6-methoxy-1,4-benzoquinone <-> S-Adenosyl-L-homocysteine + Ubiquinone-8 in the cytosol. 3-demethylubiquinone-9 3-o-methyltransferase (EC 2.1.1.64), encoded by RLPCCGM1_RS14540. MetaNetX MNXR85363.
- S-Adenosyl-L-homocysteine + H+ + Menaquinone 7 -> 2-Demethylmenaquinone 7 + S-Adenosyl-L-methionine in the cytosol. S-adenosylmethione:2-demthylmenaquinone methyltransferase (menaquinone 7), reversed (EC 2.1.1.163), no gene assigned. MetaNetX MNXR81103.
- 2-Demethylmenaquinone 7 + CO2 + NADH + Diphosphate -> 1,4-Dihydroxy-2-naphthoate + all-trans-Heptaprenyl diphosphate + NAD+ in the cytosol. 1,4-dihydroxy-2-naphthoate polyprenyltransferase (EC 2.5.1.74), no gene assigned. MetaNetX MNXR79883.
- 1,4-Dihydroxy-2-naphthoate + H+ + all-trans-Octaprenyl diphosphate -> 2-Demethylmenaquinol 8 + CO2 + Diphosphate in the cytosol. 1,4-dihydroxy-2-naphthoate octaprenyltransferase (EC 2.5.1.74), no gene assigned. MetaNetX MNXR55224.
- 2-Demethylmenaquinol 8 + S-Adenosyl-L-methionine -> S-Adenosyl-L-homocysteine + H+ + Menaquinol 8 in the cytosol. S-adenosylmethione:2-demthylmenaquinole methyltransferase (menaquinone 8) (EC 2.1.1.163), no gene assigned. MetaNetX MNXR710.
- 2-Octaprenyl-3-methyl-5-hydroxy-6-methoxy-1,4-benzoquinol + S-Adenosyl-L-methionine -> S-Adenosyl-L-homocysteine + H+ + Ubiquinol-8 in the cytosol. 3-Dimethylubiquinonol 3-methyltransferase (EC 2.1.1.64), no gene assigned. MetaNetX MNXR1632.
- 2-Octaprenyl-6-hydroxyphenol + S-Adenosyl-L-methionine -> 2-Octaprenyl-6-methoxyphenol + S-Adenosyl-L-homocysteine + H+ in the cytosol. 2-octaprenyl-6-hydroxyphenol methylase (EC 2.1.1.222, 2.1.1.64), encoded by RLPCCGM1_RS14540. MetaNetX MNXR3953.
- 2-Octaprenyl-6-methoxyphenol + O2 -> 2-Octaprenyl-6-methoxy-1,4-benzoquinone + H2O in the cytosol. 2-octaprenyl-6-methoxyphenol hydroxylase (EC 1.14.13.-), encoded by RLPCCGM1_RS15715. MetaNetX MNXR80794.
- 2-Octaprenyl-6-methoxyphenol + 2 ATP + 3 H2O + NAD+ -> 2-Octaprenyl-6-methoxy-1,4-benzoquinol + 2 ADP + 3 H+ + NADH + 2 phosphate in the cytosol. 2-octaprenyl-6-methoxyphenol hydroxylase (anaerobic) (EC 1.14.13.-), no gene assigned.
- 2-Octaprenyl-6-methoxy-1,4-benzoquinol + S-Adenosyl-L-methionine -> 2-Octaprenyl-3-methyl-6-methoxy- 1,4-benzoquinol + S-Adenosyl-L-homocysteine + H+ in the cytosol. 2-Octaprenyl-6-methoxy-benzoquinol methylase (EC 2.1.1.201), no gene assigned. MetaNetX MNXR69584.
- 2-Octaprenyl-3-methyl-6-methoxy- 1,4-benzoquinol + 2 ATP + 3 H2O + NAD+ -> 2-Octaprenyl-3-methyl-5-hydroxy-6-methoxy-1,4-benzoquinol + 2 ADP + 3 H+ + NADH + 2 phosphate in the cytosol. 2-Octaprenyl-3-methyl-6-methoxy-1,4-benzoquinol hydroxylase (anaerobic) (EC 1.14.13.-), no gene assigned. MetaNetX MNXR69587.
- 4-hydroxybenzoate + Pyruvate <-> chorismate in the cytosol. 4-hydroxybenzoate:pyruvate ligase, reversible, no gene assigned.
- 4-hydroxybenzoate + all-trans-Octaprenyl diphosphate -> 3-Octaprenyl-4-hydroxybenzoate + Diphosphate in the cytosol. Hydroxybenzoate octaprenyltransferase (EC 2.5.1.39), encoded by RLPCCGM1_RS21105. MetaNetX MNXR55621.
- 3-Octaprenyl-4-hydroxybenzoate + H+ -> 2-Octaprenylphenol + CO2 in the cytosol. Octaprenyl-hydroxybenzoate decarboxylase (EC 4.1.1.-), no gene assigned. MetaNetX MNXR3978.
- 2-Octaprenylphenol + H+ + NADPH + O2 -> 2-Octaprenyl-6-hydroxyphenol + H2O + NADP+ in the cytosol. R04987 (EC 1.14.13.-), encoded by RLPCCGM1_RS18480. MetaNetX MNXR15867.
- 2-Octaprenylphenol + 2 ATP + 3 H2O + NAD+ -> 2-Octaprenyl-6-hydroxyphenol + 2 ADP + 3 H+ + NADH + 2 phosphate in the cytosol. 2-Octaprenylphenol hydroxylase (anaerobic), no gene assigned. MetaNetX MNXR3981.

Genes: RLPCCGM1_RS08415, RLPCCGM1_RS15715, RLPCCGM1_RS14540, RLPCCGM1_RS21105, RLPCCGM1_RS18480

Subsystem: Ubiquinone and other terpenoid-quinone biosynthesis